# Cobalamin transport and metabolism - Pongo abelii (Sumatran orangutan)
KEGG pathway pon04980
Organism: Pongo abelii (Sumatran orangutan) (Eukaryotes > Animals > Mammals > Primates)
Projected from a reference pathway through KEGG orthologs, so not all of it need apply to this organism.
Class: Organismal Systems > Digestive system

## Interactions and regulation (reference wiring, genes placed by orthology)
  Key: -> activation, -| inhibition, => induced expression, =| repressed expression, --- binding, -+- dissociation, ..> indirect effect, -/- lost interaction, ... state change.
  TCN1 --- Cyanocobalamin/Methylcobalamin/Cobamide coenzyme
  ZNF143/ZNF76 --- HCFC1
  ZNF143/ZNF76 is linked to THAP11 (relation type not given)
  HCFC1 => MMACHC
  MMAB -> Cob(II)alamin (binding/association)
  Cobamide coenzyme -> MMUT
  Cobamide coenzyme --- MMAA
  MMAA --- MMUT
  CBLIF --- Cyanocobalamin/Methylcobalamin/Cobamide coenzyme
  TCN2 --- Cyanocobalamin/Methylcobalamin/Cobamide coenzyme
  TCN2 --- CD320
  CD320 --- TCN2
  TCN2 -+- Cyanocobalamin/Methylcobalamin/Cobamide coenzyme
  Hydroxocobalamin/Cyanocobalamin/Methylcobalamin -> MMACHC (binding/association)
  Cob(II)alamin --- MMADHC
  Cob(II)alamin -> MMADHC (binding/association)
  MMADHC ... Cob(II)alamin
  [Methionine synthase]-cob(II)alamin -> MTRR (binding/association)

## Genes
  MTR (100173149): methionine synthase [K00548; EC 2.1.1.13]
  MTRR (100174319): methionine synthase reductase [K00597; EC 1.16.1.8]
  MMAB (100450759): cob(I)yrinic acid a,c-diamide adenosyltransferase, mitochondrial isoform X1 [K00798; EC 2.5.1.17]
  MMUT (100174196): methylmalonyl-CoA mutase, mitochondrial precursor [K01847; EC 5.4.99.2]
  ABCD4 (100450774): lysosomal cobalamin transporter ABCD4 isoform X3 [K05678; EC 7.6.2.8]
  CD320 (100442867): CD320 antigen [K06734]
  MMAA (100432490): GTPase [K07588; EC 3.6.5.-]
  PRDX1 (100455467): peroxiredoxin-1 [K13279; EC 1.11.1.24]
  CBLIF (100460421): gastric intrinsic factor [K14615]
  LMBRD1 (100443629): lysosomal cobalamin transport escort protein LMBD1 [K14617]
  MMACHC (100455100): methylmalonic aciduria and homocystinuria type C protein [K14618; EC 1.16.1.6, 2.5.1.151]
  TCN2 (100171681): transcobalamin-2 [K14619]
  HCFC1 (100436774): host cell factor 1 isoform X4 [K14966]
  ZNF143 (100447976): zinc finger protein 143 isoform X1 [K20828]
  ZNF76 (100936522): zinc finger protein 76 isoform X1 [K20828]
  THAP11 (100435821): THAP domain-containing protein 11 [K23211]
  TCN1 (100459682): transcobalamin-1 [K25741]
  MMADHC (100441515): cobalamin trafficking protein CblD [K26006]
